L-lysine biosynthesis via AAA pathway in Bipolaris sorokiniana ND90Pr

Class: Amino-acid biosynthesis. Proteins placed by automatic annotation (unreviewed entries).

Sub-pathway: L-alpha-aminoadipate from 2-oxoglutarate
Step 1 of 5: homocitrate synthase (EC 2.3.3.14). Genes: COCSADRAFT_32571 (M2T667)
  acetyl-CoA + 2-oxoglutarate + H2O = (2R)-homocitrate + CoA + H(+) [RHEA:12929]
Step 3 of 5: homoaconitate hydratase (EC 4.2.1.36). Genes: COCSADRAFT_152920 (M2S9U2)
  (2R,3S)-homoisocitrate = cis-homoaconitate + H2O [RHEA:15485]

Sub-pathway: L-lysine from L-alpha-aminoadipate (fungal route)
Step 1 of 3: L-2-aminoadipate reductase (EC 1.2.1.95); L-aminoadipate-semialdehyde dehydrogenase (EC 1.2.1.31). Genes: AAR (COCSADRAFT_105593, M2RRS2)
  (S)-2-amino-6-oxohexanoate + AMP + diphosphate + NADP(+) = L-2-aminoadipate + NADPH + ATP + H(+) [RHEA:46936]
  (S)-2-amino-6-oxohexanoate + NADP(+) + H2O = L-2-aminoadipate + NADPH + 2 H(+) [RHEA:12304]
  (S)-2-amino-6-oxohexanoate + NAD(+) + H2O = L-2-aminoadipate + NADH + 2 H(+) [RHEA:12308]
Step 3 of 3: saccharopine dehydrogenase (NAD(+), L-lysine-forming) (EC 1.5.1.7). Genes: COCSADRAFT_38405 (M2S5Q5)
  L-saccharopine + NAD(+) + H2O = L-lysine + 2-oxoglutarate + NADH + H(+) [RHEA:12440]
